MapMan bin: Chromatin organisation > histone chaperone activities > CAF1 histone chaperone complex > component CAF1b/FAS2
Species: Tripterygium wilfordii
Database: MapMan bin assignment (PLAZA 5.0)
Identifier: 12.2.1.2
Parent bin: Chromatin organisation > histone chaperone activities > CAF1 histone chaperone complex

Genes assigned to this bin (1):
- TWI79G0453
